EMBL GEMs Gemella asaccharolytica KA00071: Nucleotide Metabolism
Organism: Gemella asaccharolytica KA00071
3 reactions and 3 genes.
The model file names no subsystems; reactions are grouped by the subsystem or pathway that their identifiers have in BiGG, VMH, KEGG or MetaCyc, so a group may be only a fragment of its pathway.

1. Adenylate kinase (Inorganic triphosphate) (ADK2), EC 2.7.4.3
   AMP + Inorganic triphosphate <=> ADP + Diphosphate  (cytosol)
   Genes: WP_066130738.1

2. CTP synthase  NH3 (CTPS1), EC 6.3.4.2
   ATP + Ammonium + UTP => ADP + CTP + 2 H+ + Phosphate  (cytosol)
   Genes: WP_066129676.1

3. 5-Methylcytosine aminohydrolase (MCSNAH), EC 3.5.4.1
   H+ + H2O + 5-Methylcytosine <=> Ammonium + Thymine  (cytosol)
   Genes: WP_083505622.1

Genes: WP_066130738.1, WP_066129676.1, WP_083505622.1